1,4-dihydroxy-2-naphthoate biosynthesis in Microbacterium immunditiarum

Class: Quinol/quinone metabolism. Proteins placed by automatic annotation (unreviewed entries).

Sub-pathway: 1,4-dihydroxy-2-naphthoate from chorismate
Step 2 of 7: 2-succinyl-5-enolpyruvyl-6-hydroxy-3-cyclohexene-1-carboxylic-acid synthase (EC 2.2.1.9). Genes: menD (BJ991_003277, A0A7Y9KMY3)
  isochorismate + 2-oxoglutarate + H(+) = 5-enolpyruvoyl-6-hydroxy-2-succinyl-cyclohex-3-ene-1-carboxylate + CO2 [RHEA:25593]
Step 4 of 7: o-succinylbenzoate synthase (EC 4.2.1.113). Genes: menC (BJ991_003286, A0A7Y9GRA6)
  (1R,6R)-6-hydroxy-2-succinyl-cyclohexa-2,4-diene-1-carboxylate = 2-succinylbenzoate + H2O [RHEA:10196]
Step 6 of 7: 1,4-dihydroxy-2-naphthoyl-CoA synthase (EC 4.1.3.36). Genes: menB (BJ991_003283, A0A7Y9GRA7)
  2-succinylbenzoyl-CoA + H(+) = 1,4-dihydroxy-2-naphthoyl-CoA + H2O [RHEA:26562]

Not placed at a step:
Other members. Genes: BJ991_000968 (A0A7Y9KIN3)
